# Oxidative phosphorylation - Mycoplasma haemofelis Langford 1
KEGG pathway mha00190
Organism: Mycoplasma haemofelis Langford 1 (Prokaryotes > Bacteria > Mycoplasmatota > Mycoplasma)
The steps and any description are KEGG's general ones. This genome's genes are matched to them by orthology.
Only part of this genome's gene assignments is listed here.
Class: Metabolism > Energy metabolism

## Genes
ppa (HF1_06850): inorganic pyrophosphatase [K01507; EC 3.6.1.1]
atpB (HF1_01240): F-type H+-transporting ATPase subunit a [K02108]
atpF (HF1_01260): F-type H+-transporting ATPase subunit b [K02109]
atpE (HF1_01250): F-type H+-transporting ATPase subunit c [K02110]
atpA (HF1_01280): F-type H+/Na+-transporting ATPase subunit alpha [K02111; EC 7.1.2.2, 7.2.2.1]
atpD (HF1_01300): F-type H+/Na+-transporting ATPase subunit beta [K02112; EC 7.1.2.2, 7.2.2.1]
atpH (HF1_01270): F-type H+-transporting ATPase subunit delta [K02113]
atpG (HF1_01290): F-type H+-transporting ATPase subunit gamma [K02115]
